Organism: Falsirhodobacter algicola. Proteins placed by automatic annotation (unreviewed entries).

Member: UDP-N-acetylglucosamine diphosphorylase (EC 2.7.7.23); glucosamine-1-phosphate N-acetyltransferase (EC 2.3.1.157). Genes: glmU (GR316_04110, A0A8J8MS94)
  N-acetyl-alpha-D-glucosamine 1-phosphate + UTP + H(+) = UDP-N-acetyl-alpha-D-glucosamine + diphosphate [RHEA:13509]
  alpha-D-glucosamine 1-phosphate + acetyl-CoA = N-acetyl-alpha-D-glucosamine 1-phosphate + CoA + H(+) [RHEA:13725]
Member: UDP-3-O-(3-hydroxymyristoyl)glucosamine N-acyltransferase (EC 2.3.1.191). Genes: lpxD (GR316_03535, A0A8J8MS78)
  a UDP-3-O-[(3R)-3-hydroxyacyl]-alpha-D-glucosamine + a (3R)-hydroxyacyl-[ACP] = a UDP-2-N,3-O-bis[(3R)-3-hydroxyacyl]-alpha-D-glucosamine + holo-[ACP] + H(+) [RHEA:53836]

Pathway: LPS lipid A biosynthesis (bacterial outer membrane biogenesis) in Falsirhodobacter algicola.
